Organism: Setaria viridis
Source: MapMan bin assignment (PLAZA 5.0)

Genes assigned to this bin (1):
- LOC117857715 (UDP-D-apiose/UDP-D-xylose synthase)

MapMan bin: Carbohydrate metabolism > nucleotide sugar biosynthesis > UDP-D-xylose biosynthesis > UDP-D-apiose / UPD-D-xylose synthetase
Identifier: 3.13.5.2
Parent bin: Carbohydrate metabolism > nucleotide sugar biosynthesis > UDP-D-xylose biosynthesis
